Organism: Petunia axillaris
Source: MapMan bin assignment (PLAZA 5.0)

Genes assigned to this bin (1):
- Peaxi162Scf00082g00122

MapMan bin: Phytohormone action > abscisic acid > perception and signalling > signal transducer (KEG)
Identifier: 11.1.2.4
Parent bin: Phytohormone action > abscisic acid > perception and signalling
